Pathway: Endocrine resistance - Galeopterus variegatus (Sunda flying lemur)
KEGG pathway gvr01522
Organism: Galeopterus variegatus (Sunda flying lemur) (Eukaryotes > Animals > Mammals > Dermoptera)
The steps and any description are KEGG's general ones. This genome's genes are matched to them by orthology.
Class: Human Diseases > Drug resistance: antineoplastic

## Interactions and regulation (reference wiring, genes placed by orthology)
* Endoxifen inhibits ESR2.
* Fulvestrant (JAN/USP/INN) inhibits ESR2.
* Estradiol-17beta has lost its interaction with ESR2.
* ESR2 binds NCOA3 group (NCOA3, MED1, CARM1, 103601126 [CARM1]).
* Estradiol-17beta activates GPER1.
* GPER1 activates GNAS/103608866 [GNAS].
* GNAS/103608866 [GNAS] activates SRC and ADCY1 group (ADCY1, ADCY2, ADCY3, ADCY4, ADCY5, ADCY6, ADCY7, ADCY8, ADCY9, 103583204 [ADCY7]).
* SRC activates MMP9/103610004 [MMP2]/103610353 [MMP2].
* MMP9/103610004 [MMP2]/103610353 [MMP2] activates HBEGF.
* HBEGF activates HBEGF.
* HBEGF activates EGFR/103604776 [EGFR].
* EGFR/103604776 [EGFR] activates SHC1 group (SHC1, SHC2, SHC3, SHC4) and PIK3CD group (PIK3CD, PIK3CA, PIK3CB, PIK3R3, PIK3R2, PIK3R1).
* SHC1 group activates GRB2.
* GRB2 activates SOS2.
* SOS2 activates HRAS/KRAS/NRAS.
* HRAS/KRAS/NRAS activates ARAF/BRAF/RAF1.
* ARAF/BRAF/RAF1 activates MAP2K1/MAP2K2 by phosphorylation.
* MAP2K1/MAP2K2 activates MAPK1/MAPK3 by phosphorylation.
* MAPK1/MAPK3 activates JUN and FOS by phosphorylation.
* PIK3CD group indirectly activates AKT3 group (AKT3, AKT1, AKT2, 103605698 [AKT]).
* AKT3 group indirectly activates MTOR.
* MTOR activates RPS6KB2/RPS6KB1.
* RPS6KB2/RPS6KB1 activates NCOA3 group, ESR2 and FOS/JUN/SP1 by phosphorylation.
* NCOA3 group binds FOS/JUN/SP1.
* ADCY1 group activates 3',5'-Cyclic AMP.
* 3',5'-Cyclic AMP activates PRKACA/PRKACB.
* PRKACA/PRKACB inhibits ARAF/BRAF/RAF1 by phosphorylation.
* PRKACA/PRKACB activates ESR2, NCOA3 group, FOS/JUN/SP1 and RPS6KB2/RPS6KB1 by phosphorylation.
* ESR2 binds NCOR1.
* IGF1 activates IGF1R.
* IGF1R activates SHC1 group and PIK3CD group.
* GPER1 binds PTK2 and SRC.
* PTK2 binds SRC.
* PTK2 activates PIK3CD group.
* Tamoxifen (INN) activates GPER1.
* ERBB2 activates SHC1 group and PIK3CD group.
* NCOA3 group binds SRC.
* SRC activates ESR2, NCOA3 group and FOS/JUN/SP1 by phosphorylation.
* MAPK12 group (MAPK12, MAPK11, MAPK13, MAPK14) activates ESR2, NCOA3 group and FOS/JUN/SP1 by phosphorylation.
* JAG1/JAG2 activates NOTCH1 group (NOTCH1, NOTCH3, NOTCH4, 103581624 [NOTCH1], 103598534 [NOTCH2]).
* BCL2 inhibits BAX, BAD and BIK.
* MAPK8 group (MAPK8, MAPK9, 103582610 [JNK], 103603521 [JNK]) activates ESR2, NCOA3 group and FOS/JUN/SP1 by phosphorylation.
* MDM2 inhibits TP53.
* TP53 activates CDKN2A, CDKN2C, CDKN1A and CDKN1B.
* CDKN1A inhibits CDK4.
* CDK4 inhibits RB1.
* RB1 inhibits E2F1/E2F2/E2F3.
* CDKN2A inhibits CDK4.
* CDKN1B inhibits CDK4.
* CDKN2C inhibits CDK4.
* CCND1 activates CDK4.
* DLL4/DLL3/DLL1 activates NOTCH1 group.

## Genes
* PIK3CD (103586572): phosphatidylinositol 4,5-bisphosphate 3-kinase catalytic subunit delta isoform isoform X1 [K00922; EC 2.7.1.153]
* PIK3CA (103586784): phosphatidylinositol 4,5-bisphosphate 3-kinase catalytic subunit alpha isoform [K00922; EC 2.7.1.153]
* PIK3CB (103587883): phosphatidylinositol 4,5-bisphosphate 3-kinase catalytic subunit beta isoform [K00922; EC 2.7.1.153]
* 103610004: 72 kDa type IV collagenase [K01398; EC 3.4.24.24]
* 103610353: 72 kDa type IV collagenase-like [K01398; EC 3.4.24.24]
* MMP9 (103589573): matrix metalloproteinase-9 [K01403; EC 3.4.24.35]
* CDK4 (103609174): cyclin-dependent kinase 4 [K02089; EC 2.7.11.22]
* BAD (103586204): bcl2 antagonist of cell death [K02158]
* BAX (103587762): apoptosis regulator BAX isoform X1 [K02159]
* BCL2 (103606686): apoptosis regulator Bcl-2 [K02161]
* 103581624: Notch 1 [K02599]
* NOTCH1 (103590877): neurogenic locus notch homolog protein 1 [K02599]
* PIK3R3 (103585463): LOW QUALITY PROTEIN: phosphatidylinositol 3-kinase regulatory subunit gamma [K02649]
* PIK3R2 (103593683): phosphatidylinositol 3-kinase regulatory subunit beta [K02649]
* PIK3R1 (103608454): phosphatidylinositol 3-kinase regulatory subunit alpha isoform X1 [K02649]
* HRAS (103610513): GTPase HRas isoform X1 [K02833]
* SOS2 (103589434): son of sevenless homolog 2 isoform X1 [K03099]
* GPER1 (103582682): G-protein coupled estrogen receptor 1 [K04246]
* PRKACA (103585135): cAMP-dependent protein kinase catalytic subunit alpha isoform X1 [K04345; EC 2.7.11.11]
* PRKACB (103589593): cAMP-dependent protein kinase catalytic subunit beta isoform X1 [K04345; EC 2.7.11.11]
* EGFR (103595295): epidermal growth factor receptor [K04361; EC 2.7.10.1]
* 103604776: epidermal growth factor receptor-like [K04361; EC 2.7.10.1]
* GRB2 (103585172): growth factor receptor-bound protein 2 [K04364]
* BRAF (103596180): serine/threonine-protein kinase B-raf isoform X1 [K04365; EC 2.7.11.1]
* RAF1 (103590618): RAF proto-oncogene serine/threonine-protein kinase [K04366; EC 2.7.11.1]
* MAP2K1 (103596129): dual specificity mitogen-activated protein kinase kinase 1 [K04368; EC 2.7.12.2]
* MAP2K2 (103600170): dual specificity mitogen-activated protein kinase kinase 2 isoform X1 [K04369; EC 2.7.12.2]
* MAPK1 (103592192): mitogen-activated protein kinase 1 [K04371; EC 2.7.11.24]
* MAPK3 (103600324): mitogen-activated protein kinase 3 [K04371; EC 2.7.11.24]
* FOS (103605891): proto-oncogene c-Fos [K04379]
* 103582610: mitogen-activated protein kinase 9-like isoform X1 [K04440; EC 2.7.11.24]
* MAPK8 (103585627): mitogen-activated protein kinase 8 [K04440; EC 2.7.11.24]
* 103603521: mitogen-activated protein kinase 10 [K04440; EC 2.7.11.24]
* MAPK9 (103606635): mitogen-activated protein kinase 9 isoform X1 [K04440; EC 2.7.11.24]
* MAPK12 (103587477): mitogen-activated protein kinase 12 isoform X1 [K04441; EC 2.7.11.24]
* MAPK11 (103587478): mitogen-activated protein kinase 11 isoform X1 [K04441; EC 2.7.11.24]
* MAPK13 (103607428): mitogen-activated protein kinase 13 isoform X1 [K04441; EC 2.7.11.24]
* MAPK14 (103607442): mitogen-activated protein kinase 14 isoform X1 [K04441; EC 2.7.11.24]
* JUN (103592390): transcription factor AP-1 [K04448]
* TP53 (103591400): cellular tumor antigen p53 [K04451]
* AKT3 (103590279): RAC-gamma serine/threonine-protein kinase [K04456; EC 2.7.11.1]
* AKT1 (103596384): RAC-alpha serine/threonine-protein kinase [K04456; EC 2.7.11.1]
* AKT2 (103598325): RAC-beta serine/threonine-protein kinase isoform X1 [K04456; EC 2.7.11.1]
* 103605698: RAC-gamma serine/threonine-protein kinase-like [K04456; EC 2.7.11.1]
* CCND1 (103607082): G1/S-specific cyclin-D1 [K04503]
* GNAS (103608810): guanine nucleotide-binding protein G(s) subunit alpha isoforms XLas isoform X1 [K04632]
* 103608866: neuroendocrine secretory protein 55 [K04632]
* NCOR1 (103588966): nuclear receptor corepressor 1 isoform X1 [K04650]
* SP1 (103592813): transcription factor Sp1 [K04684]
* RPS6KB2 (103589982): ribosomal protein S6 kinase beta-2 isoform X1 [K04688; EC 2.7.11.1]
* RPS6KB1 (103595380): ribosomal protein S6 kinase beta-1 isoform X1 [K04688; EC 2.7.11.1]
* ERBB2 (103605206): receptor tyrosine-protein kinase erbB-2 [K05083; EC 2.7.10.1]
* IGF1R (103595208): insulin-like growth factor 1 receptor isoform X1 [K05087; EC 2.7.10.1]
* IGF1 (103601524): insulin-like growth factor I isoform X1 [K05459]
* ABCB11 (103605503): bile salt export pump isoform X1 [K05664]
* SRC (103592660): proto-oncogene tyrosine-protein kinase Src isoform X1 [K05704; EC 2.7.10.2]
* PTK2 (103587023): focal adhesion kinase 1 isoform X1 [K05725; EC 2.7.10.2]
* CARM1 (103591364): histone-arginine methyltransferase CARM1 [K05931; EC 2.1.1.319]
* 103601126: histone-arginine methyltransferase CARM1-like [K05931; EC 2.1.1.319]
* DLL4 (103588543): delta-like protein 4 [K06051]
* DLL3 (103598510): delta-like protein 3 [K06051]
* DLL1 (103601359): delta-like protein 1 [K06051]
* JAG1 (103593080): protein jagged-1 [K06052]
* SHC1 (103608197): SHC-transforming protein 1 isoform X1 [K06279]
* RB1 (103593663): retinoblastoma-associated protein [K06618]
* E2F3 (103590253): transcription factor E2F3 [K06620]
* CDKN2A (103608706): cyclin-dependent kinase inhibitor 2A isoform X1 [K06621]
* CDKN2C (103600891): cyclin-dependent kinase 4 inhibitor C [K06622]
* CDKN1B (103592695): cyclin-dependent kinase inhibitor 1B [K06624]
* CDKN1A (103607313): cyclin-dependent kinase inhibitor 1 [K06625]
* MDM2 (103601365): E3 ubiquitin-protein ligase Mdm2 isoform X1 [K06643; EC 2.3.2.27]
* MTOR (103601062): serine/threonine-protein kinase mTOR isoform X1 [K07203; EC 2.7.11.1]
* KRAS (103599501): GTPase KRas [K07827]
* NRAS (103589329): GTPase NRas [K07828]
* ADCY1 (103599611): adenylate cyclase type 1 [K08041; EC 4.6.1.1]
* ADCY2 (103597918): adenylate cyclase type 2 [K08042; EC 4.6.1.1]
* ADCY3 (103588815): adenylate cyclase type 3 [K08043; EC 4.6.1.1]
* ADCY4 (103590144): adenylate cyclase type 4 isoform X1 [K08044; EC 4.6.1.1]
* ADCY5 (103588664): adenylate cyclase type 5 [K08045; EC 4.6.1.1]
* ADCY6 (103588863): adenylate cyclase type 6 [K08046; EC 4.6.1.1]
* 103583204: adenylate cyclase type 7-like [K08047; EC 4.6.1.1]
* ADCY7 (103594947): adenylate cyclase type 7 [K08047; EC 4.6.1.1]
* ADCY8 (103591872): adenylate cyclase type 8 [K08048; EC 4.6.1.1]
* ADCY9 (103591384): adenylate cyclase type 9 [K08049; EC 4.6.1.1]
* HBEGF (103591797): proheparin-binding EGF-like growth factor [K08523]
* ESR2 (103585324): estrogen receptor beta [K08551]
* ARAF (103594183): serine/threonine-protein kinase A-Raf [K08845; EC 2.7.11.1]
* E2F2 (103590624): transcription factor E2F2 [K09389]
* NCOA3 (103592163): nuclear receptor coactivator 3 [K11256; EC 2.3.1.48]
* MED1 (103591200): mediator of RNA polymerase II transcription subunit 1 [K15144]
* SHC2 (103600233): SHC-transforming protein 2 [K17447]
* SHC3 (103608083): SHC-transforming protein 3 [K17448]
* SHC4 (103587215): SHC-transforming protein 4 [K17449]
* E2F1 (103586861): transcription factor E2F1 [K17454]
* 103591840: cytochrome P450 2D17 [K17712; EC 1.14.14.1]
* BIK (103595192): Bcl-2-interacting killer [K18452]
* 103598534: Notch 2 [K20994]
* NOTCH3 (103593431): neurogenic locus notch homolog protein 3 [K20995]
* NOTCH4 (103603629): LOW QUALITY PROTEIN: neurogenic locus notch homolog protein 4 [K20996]
* JAG2 (103591759): protein jagged-2 [K21635]
